CMP-3-deoxy-D-manno-octulosonate biosynthesis in Roseibium marinum

Class: Nucleotide-sugar biosynthesis. Proteins placed by automatic annotation (unreviewed entries).

Sub-pathway: CMP-3-deoxy-D-manno-octulosonate from 3-deoxy-D-manno-octulosonate and CTP
Step 1 of 1: 3-deoxy-manno-octulosonate cytidylyltransferase (EC 2.7.7.38). Genes: kdsB (CLV41_101462, A0A2S3V208)
  3-deoxy-alpha-D-manno-oct-2-ulosonate + CTP = CMP-3-deoxy-beta-D-manno-octulosonate + diphosphate [RHEA:23448]
